# Nutrient uptake > metal homeostasis > copper > uptake transport > copper transporter (COPT)

Organism: Gossypium hirsutum
Source: MapMan bin assignment (PLAZA 5.0)

Genes assigned to this bin (22):
Gohir.A01G223800, Gohir.A03G046150, Gohir.A03G046800, Gohir.A03G046900, Gohir.A05G091800, Gohir.A06G077200, Gohir.A07G018900, Gohir.A08G001700, Gohir.A13G086100, Gohir.A13G188100, Gohir.A13G190100, Gohir.D01G212900, Gohir.D03G120300, Gohir.D03G120400, Gohir.D03G121000, Gohir.D05G092650, Gohir.D06G076200, Gohir.D07G018700, Gohir.D08G012400, Gohir.D13G099000, Gohir.D13G195000, Gohir.D13G196345

Identifier: 25.4.3.2.1
Parent bin: Nutrient uptake > metal homeostasis > copper > uptake transport
